External stimuli response > pathogen > effector-triggered immunity (ETI) network > EDS1-PAD4/SAG101 signalling heterodimers
Calamus simplicifolius, MapMan bin assignment (PLAZA 5.0)

Identifier: 26.9.2.4
Parent bin: External stimuli response > pathogen > effector-triggered immunity (ETI) network
Child terms with annotated genes: External stimuli response > pathogen > effector-triggered immunity (ETI) network > EDS1-PAD4/SAG101 signalling heterodimers > component EDS1 (3); External stimuli response > pathogen > effector-triggered immunity (ETI) network > EDS1-PAD4/SAG101 signalling heterodimers > component PAD4 (2)

External stimuli response > pathogen > effector-triggered immunity (ETI) network > EDS1-PAD4/SAG101 signalling heterodimers > component EDS1 (3):
CALSI_Maker00017439, CALSI_Maker00038010, CALSI_Maker00047799

External stimuli response > pathogen > effector-triggered immunity (ETI) network > EDS1-PAD4/SAG101 signalling heterodimers > component PAD4 (2):
CALSI_Maker00038010 CALSI_Maker00050498
